Glycogen biosynthesis in Acerihabitans arboris

Class: Glycan biosynthesis. Proteins placed by automatic annotation (unreviewed entries).

Member: glucose-1-phosphate adenylyltransferase (EC 2.7.7.27). Genes: glgC (GRH90_17015, A0A845SNB1)
  alpha-D-glucose 1-phosphate + ATP + H(+) = ADP-alpha-D-glucose + diphosphate [RHEA:12120]
Member: starch synthase (EC 2.4.1.21). Genes: glgA (GRH90_17020, A0A845SMJ4)
  [(1->4)-alpha-D-glucosyl](n) + ADP-alpha-D-glucose = [(1->4)-alpha-D-glucosyl](n+1) + ADP + H(+) [RHEA:18189]
Other members. Genes: glgB (GRH90_17005, A0A845SNC7)
